UMP biosynthesis via salvage pathway in Coccomyxa subellipsoidea C-169

Class: Pyrimidine metabolism. Proteins placed by automatic annotation (unreviewed entries).

Sub-pathway: UMP from uridine
Step 1 of 1: uridine/cytidine kinase (EC 2.7.1.48). Genes: COCSUDRAFT_31146 (I0YLI2)
  uridine + ATP = UMP + ADP + H(+) [RHEA:16825]
  cytidine + ATP = CMP + ADP + H(+) [RHEA:24674]

Not placed at a step:
Other members. Genes: COCSUDRAFT_34114 (I0YN84), COCSUDRAFT_64468 (I0Z6W5)
